A KEGG organism pathway
Organism: Ursus maritimus (polar bear) (Eukaryotes > Animals > Mammals > Carnivora)
Derived from the reference map by orthology, which does not show that the pathway is active here.

[Interactions and regulation (reference wiring, genes placed by orthology)]
CRB1/CRB2 binds CRB1/CRB2.
CDH1/103673974 [CDH1] binds CDH1/103673974 [CDH1].
PARD3 binds PARD6B/PARD6A/PARD6G.
PARD6B/PARD6A/PARD6G binds PRKCZ/PRKCI.
PATJ binds PALS1.
PALS1 binds AMOT.
AMOT binds YAP1/WWTR1.
LIMD1/WTIP/AJUBA inhibits SAV1 and LATS2/LATS1.
LATS2/LATS1 inhibits YAP1/WWTR1 by phosphorylation.
The complex of LLGL1/LLGL2 + 103656708 [SCRIB] + DLG1 group (DLG1, DLG2, DLG3, DLG4, DLG5) indirectly inhibits YAP1/WWTR1.
The complex of WWC1 + NF2 + FRMD1/FRMD6 indirectly activates STK3.
STK3 activates LATS2/LATS1 and MOB1B/MOB1A/103682258 [MOB1] by phosphorylation.
FBXW11/BTRC inhibits YAP1/WWTR1.
CSNK1D/103676389 [CSNK1E] inhibits YAP1/WWTR1.
The complex of YAP1/WWTR1 + TP73 induces expression of BBC3.
The complex of YAP1/WWTR1 + TEAD2 group (TEAD2, TEAD3, TEAD4, TEAD1) induces expression of CCN2 and GLI2.
TGFB1/TGFB2/TGFB3 activates TGFBR1/TGFBR2.
TGFBR1/TGFBR2 activates SMAD2/SMAD3 by phosphorylation.
SMAD2/SMAD3 activates BMPR1A/BMPR1B/BMPR2 and SMAD1 by phosphorylation.
SMAD2/SMAD3 binds SMAD4.
BMPR1A/BMPR1B/BMPR2 activates SMAD1 by phosphorylation.
SMAD1 binds SMAD4.
The complex of SMAD7/103665211 [SMAD7] + YAP1 inhibits TGFBR1/TGFBR2 and SMAD2/SMAD3.
RASSF6 inhibits STK3.
RASSF1 activates STK3.
PPP2CB group (PPP2CB, PPP2CA, PPP2R1A, PPP2R1B, PPP2R2C, PPP2R2D, PPP2R2B, PPP2R2A) inhibits STK3 by dephosphorylation.
PPP2CB group activates YAP1/WWTR1 by dephosphorylation.
The complex of PPP1CC/PPP1CB/PPP1CA + TP53BP2 activates YAP1/WWTR1 by dephosphorylation.
YAP1/WWTR1 induces expression of AREG, BIRC5, ITGB2 and FGF1.
The complex of SMAD4 + YAP1/WWTR1 + SMAD2/SMAD3 induces expression of SMAD7/103665211 [SMAD7], SERPINE1 and CCN2.
BMP2 group (BMP2, BMP4, BMP5, BMP6, BMP7, BMP8A, GDF5, GDF6, GDF7, AMH, 103682405 [BMP8]) activates BMPR1A/BMPR1B/BMPR2.
WNT1 group (WNT1, WNT2B, WNT2, WNT3, WNT3A, WNT4, WNT5A, WNT5B, WNT8B, WNT8A, WNT9A, WNT10A, WNT10B, WNT11, WNT16, 103669629 [WNT7], 103674134 [WNT7]) activates FZD1 group (FZD1, FZD7, FZD2, FZD3, FZD4, FZD5, FZD8, FZD6, FZD10, FZD9).
FZD1 group activates DVL3/DVL1/103660462 [DVL].
The complex of CSNK1D/103676389 [CSNK1E] + DVL3/DVL1/103660462 [DVL] inhibits GSK3B.
GSK3B inhibits the complex of CTNNB1 + APC/APC2 + AXIN1/AXIN2 by phosphorylation.
The complex of WWTR1 + YWHAZ group (YWHAZ, YWHAB, YWHAQ, YWHAG, YWHAH, 103681664 [YWHAB_Q_Z], 103667175 [YWHAE]) inhibits CSNK1D/103676389 [CSNK1E].
CTNNB1 activates TCF7 group (TCF7, TCF7L1, TCF7L2, LEF1).
The complex of SMAD1 + SMAD4 + YAP1 induces expression of ID1 and ID2.
The complex of TCF7 group + TEAD2 group + YAP1 induces expression of AXIN1/AXIN2, NKD1/NKD2, MYC, CCND1/CCND2/CCND3, SOX2/103676195 [SOX2], SNAI2 and BIRC2/BIRC5/103662463 [BIRC2_3].
ACTG1/ACTB indirectly activates STK3.
CTNNA1/CTNNA3/CTNNA2 activates YWHAZ group.
YWHAZ group binds YAP1/WWTR1.

[Genes]
WNT2B (103675048): protein Wnt-2b [K00182]
WNT2 (103676588): protein Wnt-2 [K00182]
WNT3 (103665889): proto-oncogene Wnt-3 [K00312]
WNT3A (103678870): protein Wnt-3a [K00312]
WNT4 (103666795): protein Wnt-4 isoform X2 [K00408]
WNT5A (103675062): protein Wnt-5a [K00444]
WNT5B (103675761): protein Wnt-5b [K00444]
103669629: wingless-type MMTV integration site family, member 7 [K00572]
103674134: wingless-type MMTV integration site family, member 7 [K00572]
WNT8B (103658927): protein Wnt-8b [K00714]
WNT8A (103663793): protein Wnt-8a [K00714]
WNT9A (103678871): protein Wnt-9a [K01064]
WNT10A (103662888): protein Wnt-10a [K01357]
WNT10B (103675619): protein Wnt-10b [K01357]
WNT11 (103678127): LOW QUALITY PROTEIN: protein Wnt-11 [K01384]
WNT16 (103676602): protein Wnt-16 [K01558]
APC (103675797): adenomatous polyposis coli protein isoform X1 [K02085]
APC2 (103681784): adenomatous polyposis coli protein 2 isoform X1 [K02085]
CTNNB1 (103680384): catenin beta-1 [K02105]
AXIN1 (103668450): axin-1 isoform X2 [K02157]
FZD2 (103665868): frizzled-2 [K02235]
FZD3 (103675953): frizzled-3 [K02329]
103660462: segment polarity protein dishevelled [K02353]
DVL3 (103676184): segment polarity protein dishevelled homolog DVL-3 [K02353]
DVL1 (103682075): segment polarity protein dishevelled homolog DVL-1 isoform X1 [K02353]
FZD4 (103675375): frizzled-4 [K02354]
FZD5 (103659958): frizzled-5 [K02375]
FZD8 (121106331): frizzled-8 [K02375]
FZD6 (103661527): frizzled-6 [K02376]
FZD1 (103658791): frizzled-1 [K02432]
FZD7 (103659948): LOW QUALITY PROTEIN: frizzled-7 [K02432]
TCF7 (103663815): transcription factor 7 isoform X1 [K02620]
FZD10 (103661238): frizzled-10 [K02842]
FZD9 (103670220): frizzled-9 [K02842]
GSK3B (103678785): glycogen synthase kinase-3 beta isoform X2 [K03083; EC 2.7.11.26]
WNT1 (103675620): proto-oncogene Wnt-1 [K03209]
NKD1 (103673914): protein naked cuticle homolog 1 [K03213]
NKD2 (103679267): protein naked cuticle homolog 2 [K03213]
FBXW11 (103664495): F-box/WD repeat-containing protein 11 isoform X1 [K03362]
BTRC (103678776): F-box/WD repeat-containing protein 1A isoform X1 [K03362]
PPP2R1A (103657330): serine/threonine-protein phosphatase 2A 65 kDa regulatory subunit A alpha isoform isoform X5 [K03456]
PPP2R1B (103662531): serine/threonine-protein phosphatase 2A 65 kDa regulatory subunit A beta isoform isoform X1 [K03456]
SERPINE1 (103670125): plasminogen activator inhibitor 1 [K03982]
PARD3 (103656515): partitioning defective 3 homolog isoform X1 [K04237]
PPP2R2C (103658340): protein phosphatase 2, regulatory subunit B, gamma [K04354]
PPP2R2D (103658377): serine/threonine-protein phosphatase 2A 55 kDa regulatory subunit B delta isoform isoform X3 [K04354]
PPP2R2B (103663691): serine/threonine-protein phosphatase 2A 55 kDa regulatory subunit B beta isoform isoform X1 [K04354]
PPP2R2A (103673291): serine/threonine-protein phosphatase 2A 55 kDa regulatory subunit B alpha isoform isoform X1 [K04354]
MYC (103661697): myc proto-oncogene protein isoform X1 [K04377]
PPP2CB (103659105): serine/threonine-protein phosphatase 2A catalytic subunit beta isoform [K04382; EC 3.1.3.16]
PPP2CA (121100753): serine/threonine-protein phosphatase 2A catalytic subunit alpha isoform [K04382; EC 3.1.3.16]
AXIN2 (103665908): axin-2 isoform X1 [K04385]
TGFBR2 (103682015): TGF-beta receptor type-2 [K04388; EC 2.7.11.30]
STK3 (103661633): serine/threonine kinase 3 [K04412]
TCF7L1 (103671448): transcription factor 7-like 1 isoform X1 [K04490]
TCF7L2 (103657263): transcription factor 7-like 2 isoform X1 [K04491]
LEF1 (103661728): lymphoid enhancer-binding factor 1 isoform X1 [K04492]
SMAD2 (103663939): mothers against decapentaplegic homolog 2 isoform X1 [K04500]
SMAD4 (103664305): mothers against decapentaplegic homolog 4 [K04501]
CCND1 (103671139): G1/S-specific cyclin-D1 [K04503]
BMP4 (103672975): bone morphogenetic protein 4 isoform X1 [K04662]
BMP5 (103663983): bone morphogenetic protein 5 isoform X1 [K04663]
GDF5 (103669911): growth/differentiation factor 5 [K04664]
AMH (121102581): LOW QUALITY PROTEIN: muellerian-inhibiting factor [K04665]
BMPR2 (103659757): bone morphogenetic protein receptor type-2 [K04671; EC 2.7.11.30]
BMPR1A (103667882): bone morphogenetic protein receptor type-1A [K04673; EC 2.7.11.30]
TGFBR1 (103678627): TGF-beta receptor type-1 isoform X1 [K04674; EC 2.7.11.30]
SMAD1 (103657993): mothers against decapentaplegic homolog 1 [K04676]
ID1 (103674477): DNA-binding protein inhibitor ID-1 [K04680]
CDH1 (103673623): cadherin-1 isoform X1 [K05689]
103673974: cadherin 1, type 1, E-cadherin [K05689]
CTNNA1 (103663779): catenin alpha-1 isoform X1 [K05691]
CTNNA3 (103667757): catenin alpha-3 [K05691]
CTNNA2 (103671441): catenin alpha-2 isoform X2 [K05691]
ACTG1 (103665813): actin, cytoplasmic 2 [K05692]
ACTB (103670086): actin, cytoplasmic 1 [K05692]
SNAI2 (103677415): zinc finger protein SNAI2 [K05706]
PRKCI (103676211): protein kinase C iota type [K06069; EC 2.7.11.13]
PALS1 (103671954): MAGUK p55 subfamily member 5 isoform X2 [K06091]
PATJ (103663073): inaD-like protein isoform X1 [K06092]
PARD6B (103669834): partitioning defective 6 homolog beta [K06093]
PARD6A (103673652): partitioning defective 6 homolog alpha isoform X1 [K06093]
PARD6G (121103231): partitioning defective 6 homolog gamma [K06093]
LLGL1 (103658540): lethal(2) giant larvae protein homolog 1 isoform X1 [K06094]
LLGL2 (103665939): LLGL scribble cell polarity complex component 2 isoform X1 [K06094]
PPP1CC (103661277): serine/threonine-protein phosphatase PP1-gamma catalytic subunit [K06269; EC 3.1.3.16]
PPP1CB (103671909): serine/threonine-protein phosphatase PP1-beta catalytic subunit [K06269; EC 3.1.3.16]
PPP1CA (103679611): serine/threonine-protein phosphatase PP1-alpha catalytic subunit [K06269; EC 3.1.3.16]
ITGB2 (103680739): integrin beta-2 [K06464]
103667175: 14-3-3 protein epsilon [K06630]
MOB1B (103665296): MOB kinase activator 1 [K06685]
MOB1A (103671401): MOB kinase activator 1 [K06685]
103682258: MOB kinase activator 1 [K06685]
CCN2 (103663504): CCN family member 2 [K06827]
BIRC5 (103665963): baculoviral IAP repeat-containing protein 5 isoform X1 [K08731]
LATS2 (103664285): serine/threonine-protein kinase LATS2 [K08791; EC 2.7.11.1]
LATS1 (103666921): serine/threonine-protein kinase LATS1 [K08791; EC 2.7.11.1]
CSNK1D (103665830): casein kinase I isoform X3 [K08959; EC 2.7.11.1]
103676389: casein kinase I isoform X1 [K08960; EC 2.7.11.1]
TEAD2 (103657121): transcriptional enhancer factor [K09448]
TEAD3 (103665543): transcriptional enhancer factor [K09448]
TEAD4 (103675733): transcriptional enhancer factor [K09448]
TEAD1 (103682363): transcriptional enhancer factor [K09448]
AREG (103665316): amphiregulin [K09782]
RASSF1 (103674796): Ras association domain-containing protein 1 [K09850]
RASSF6 (103665305): Ras association domain-containing protein 6 [K09854]
BBC3 (103657211): bcl-2-binding component 3 [K10132]
TP73 (103678460): tumor protein p73 [K10148]
CCND2 (103675743): G1/S-specific cyclin-D2 [K10151]
CCND3 (103664092): G1/S-specific cyclin-D3 isoform X2 [K10152]
DLG4 (103660461): disks large homolog 4 isoform X1 [K11828]
DLG2 (103675333): disks large homolog 2 isoform X1 [K12075]
DLG1 (103678920): disks large homolog 1 isoform X1 [K12076]
TGFB1 (103677394): transforming growth factor beta-1 proprotein isoform X1 [K13375]
TGFB2 (103658194): transforming growth factor beta-2 proprotein isoform X1 [K13376]
TGFB3 (103670922): transforming growth factor beta-3 proprotein [K13377]
BMPR1B (103677908): bone morphogenetic protein receptor type-1B isoform X2 [K13578; EC 2.7.11.30]
BIRC2 (103662462): baculoviral IAP repeat-containing protein 2 [K16060]
103662463: baculoviral IAP repeat-containing protein 3-like [K16060]
103656708: protein scribble [K16175]
YWHAZ (103661509): 14-3-3 protein zeta/delta [K16197]
YWHAB (103669726): 14-3-3 protein beta/alpha [K16197]
YWHAQ (103675032): 14-3-3 protein theta [K16197]
103681664: 14-3-3 protein beta/theta/zeta [K16197]
YWHAG (103670210): 14-3-3 protein gamma [K16198]
YWHAH (103681113): 14-3-3 protein eta [K16198]
BMP6 (103665146): bone morphogenetic protein 6 [K16620]
BMP7 (103670970): bone morphogenetic protein 7 isoform X1 [K16621]
BMP8A (103666706): bone morphogenetic protein 8A [K16622]
103682405: bone morphogenetic protein 8 [K16622]
CRB1 (103657759): protein crumbs [K16681]
CRB2 (103670465): protein crumbs [K16681]
LIMD1 (103675132): LIM domain-containing protein [K16682]
WTIP (103679650): LIM domain-containing protein [K16682]
AJUBA (103681062): LIM domain-containing protein [K16682]
NF2 (103659247): merlin isoform X2 [K16684]
WWC1 (103664790): protein KIBRA [K16685]
SAV1 (103665306): scaffold protein salvador [K16686]
YAP1 (103662547): transcriptional coactivator YAP1 [K16687]
103676195: transcription factor SOX2 (SOX group B) [K16796]
SOX2 (121100509): transcription factor SOX2 (SOX group B) [K16796]
GLI2 (103658624): zinc finger protein GLI2 [K16798]
AMOT (103679758): angiomotin [K16819]
WWTR1 (103681461): WW domain-containing transcription regulator protein 1 [K16820]
FRMD1 (103660887): FERM domain-containing protein 1 [K16821]
FRMD6 (103672785): FERM domain-containing protein 6 [K16822]
TP53BP2 (103667267): apoptosis-stimulating of p53 protein 2 [K16823]
ID2 (103656870): DNA-binding protein inhibitor ID-2 [K17693]
FGF1 (103663709): fibroblast growth factor 1 isoform X1 [K18496]
PRKCZ (103678447): protein kinase C zeta type isoform X2 [K18952; EC 2.7.11.13]
SMAD7 (103664035): mothers against decapentaplegic homolog 7 isoform X1 [K19631]
103665211: mothers against decapentaplegic homolog 7 [K19631]
GDF6 (103661630): growth/differentiation factor 6 [K20012]
GDF7 (121100971): growth/differentiation factor 7 [K20013]
DLG3 (103682622): LOW QUALITY PROTEIN: disks large homolog 3 [K21098]
BMP2 (103674423): bone morphogenetic protein 2 isoform X1 [K21283]
SMAD3 (103679154): mothers against decapentaplegic homolog 3 [K23605]
DLG5 (103667853): discs large protein 5 [K24050]

This pathway is Hippo signaling pathway - Ursus maritimus (polar bear).
KEGG pathway umr04390
Class: Environmental Information Processing > Signal transduction
